Organism: Molossus molossus. Proteins placed by automatic annotation (unreviewed entries).

Sub-pathway: UDP-alpha-D-glucuronate from UDP-alpha-D-glucose
Step 1 of 1: UDP-glucose 6-dehydrogenase (EC 1.1.1.22). Genes: HJG59_019182 (A0A7J8K3F6)
  UDP-alpha-D-glucose + 2 NAD(+) + H2O = UDP-alpha-D-glucuronate + 2 NADH + 3 H(+) [RHEA:23596]

Pathway: UDP-alpha-D-glucuronate biosynthesis (nucleotide-sugar biosynthesis) in Molossus molossus.
